Organism: Litoreibacter meonggei. Proteins placed by automatic annotation (unreviewed entries).

Sub-pathway: D-glyceraldehyde 3-phosphate and glycerone phosphate from D-glucose
Step 2 of 4: glucose-6-phosphate isomerase (EC 5.3.1.9). Genes: pgi (BCF46_0038, A0A497WSL7)
  alpha-D-glucose 6-phosphate = beta-D-fructose 6-phosphate [RHEA:11816]

Sub-pathway: D-glyceraldehyde 3-phosphate from glycerone phosphate
Step 1 of 1: triose-phosphate isomerase (EC 5.3.1.1). Genes: tpiA (BCF46_0486, A0A497X4V2)
  D-glyceraldehyde 3-phosphate = dihydroxyacetone phosphate [RHEA:18585]

Sub-pathway: pyruvate from D-glyceraldehyde 3-phosphate
Step 2 of 5: phosphoglycerate kinase (EC 2.7.2.3). Genes: pgk (BCF46_0193, A0A497X4A6)
  (2R)-3-phosphoglycerate + ATP = (2R)-3-phospho-glyceroyl phosphate + ADP [RHEA:14801]
Step 3 of 5: phosphoglycerate mutase (2,3-diphosphoglycerate-dependent) (EC 5.4.2.11); phosphoglycerate mutase (2,3-diphosphoglycerate-independent) (EC 5.4.2.12). Genes: gpmI (BCF46_3234, A0A497VCU8)
  (2R)-2-phosphoglycerate = (2R)-3-phosphoglycerate [RHEA:15901]
Step 4 of 5: phosphopyruvate hydratase (EC 4.2.1.11). Genes: eno (BCF46_3566, A0A497VVZ5), eno (BCF46_1465, A0A497WU67)
  (2R)-2-phosphoglycerate = phosphoenolpyruvate + H2O [RHEA:10164]
Step 5 of 5: pyruvate kinase (EC 2.7.1.40). Genes: BCF46_2893 (A0A497VLL5)
  pyruvate + ATP = phosphoenolpyruvate + ADP + H(+) [RHEA:18157]

Not placed at a step:
Other members. Genes: BCF46_0195 (A0A497X2N4)

Pathway: glycolysis (carbohydrate degradation) in Litoreibacter meonggei.
